A KEGG organism pathway
Organism: Lemur catta (Ring-tailed lemur) (Eukaryotes > Animals > Mammals > Primates)
Derived from the reference map by orthology, which does not show that the pathway is active here.

## Genes
  123621436: U1 spliceosomal RNA [K14276]
  123636051: U1 spliceosomal RNA [K14276]
  123640960: U1 spliceosomal RNA [K14276]
  123621275: U1 spliceosomal RNA [K14276]
  123649590: U1 spliceosomal RNA [K14276]
  123621274: U1 spliceosomal RNA [K14276]
  123621435: U1 spliceosomal RNA [K14276]
  123630986: U1 spliceosomal RNA [K14276]
  123636061: U1 spliceosomal RNA [K14276]
  123636052: U1 spliceosomal RNA [K14276]
  123636066: U1 spliceosomal RNA [K14276]
  123647916: U1 spliceosomal RNA [K14276]
  123647913: U1 spliceosomal RNA [K14276]
  123630988: U1 spliceosomal RNA [K14276]
  123636057: U1 spliceosomal RNA [K14276]
  123637503: U2 spliceosomal RNA [K14277]
  123643174: U2 spliceosomal RNA [K14277]
  123621279: U2 spliceosomal RNA [K14277]
  123630999: U2 spliceosomal RNA [K14277]
  123631015: U2 spliceosomal RNA [K14277]
  123637504: U2 spliceosomal RNA [K14277]
  123621282: U2 spliceosomal RNA [K14277]
  123621284: U2 spliceosomal RNA [K14277]
  123624924: U2 spliceosomal RNA [K14277]
  123631040: U4 spliceosomal RNA [K14278]
  123626299: U4 spliceosomal RNA [K14278]
  123627153: U4 spliceosomal RNA [K14278]
  123633601: U4 spliceosomal RNA [K14278]
  123628921: U4 spliceosomal RNA [K14278]
  123626301: U4 spliceosomal RNA [K14278]
  123631036: U4 spliceosomal RNA [K14278]
  123622011: U4 spliceosomal RNA [K14278]
  123636111: U4 spliceosomal RNA [K14278]
  123643014: U4 spliceosomal RNA [K14278]
  123638960: U4 spliceosomal RNA [K14278]
  123625560: U4 spliceosomal RNA [K14278]
  123621305: U4 spliceosomal RNA [K14278]
  123640800: U4 spliceosomal RNA [K14278]
  123631035: U4 spliceosomal RNA [K14278]
  123643015: U4 spliceosomal RNA [K14278]
  123631041: U4 spliceosomal RNA [K14278]
  123644293: U4 spliceosomal RNA [K14278]
  123623724: U4 spliceosomal RNA [K14278]
  123637526: U4 spliceosomal RNA [K14278]
  123628927: U5 spliceosomal RNA [K14279]
  123636118: U5 spliceosomal RNA [K14279]
  123631052: U5 spliceosomal RNA [K14279]
  123627155: U5 spliceosomal RNA [K14279]
  123631053: U5 spliceosomal RNA [K14279]
  123636115: U5 spliceosomal RNA [K14279]
  123640814: U5 spliceosomal RNA [K14279]
  123644176: U5 spliceosomal RNA [K14279]
  123633632: U6 spliceosomal RNA [K14280]
  123625566: U6 spliceosomal RNA [K14280]
  123633644: U6 spliceosomal RNA [K14280]
  123636133: U6 spliceosomal RNA [K14280]
  123646841: U6 spliceosomal RNA [K14280]
  123638966: U6 spliceosomal RNA [K14280]
  123650539: U6 spliceosomal RNA [K14280]
  123631067: U6 spliceosomal RNA [K14280]
  123647808: U6 spliceosomal RNA [K14280]
  123645303: U6 spliceosomal RNA [K14280]
  123621961: U6 spliceosomal RNA [K14280]
  123636121: U6 spliceosomal RNA [K14280]
  123644182: U6 spliceosomal RNA [K14280]
  123645313: U6 spliceosomal RNA [K14280]
  123636153: U6 spliceosomal RNA [K14280]
  123644195: U6 spliceosomal RNA [K14280]
  123636122: U6 spliceosomal RNA [K14280]
  123631087: U6 spliceosomal RNA [K14280]
  123631198: U6 spliceosomal RNA [K14280]
  123649532: U6 spliceosomal RNA [K14280]
  123631104: U6 spliceosomal RNA [K14280]
  123640855: U6 spliceosomal RNA [K14280]
  123631080: U6 spliceosomal RNA [K14280]
  123622019: U6 spliceosomal RNA [K14280]
  123643048: U6 spliceosomal RNA [K14280]
  123646724: U6 spliceosomal RNA [K14280]
  123626739: U6 spliceosomal RNA [K14280]
  123638968: U6 spliceosomal RNA [K14280]
  123645305: U6 spliceosomal RNA [K14280]
  123631090: U6 spliceosomal RNA [K14280]
  123648677: U6 spliceosomal RNA [K14280]
  123638965: U6 spliceosomal RNA [K14280]
  123631059: U6 spliceosomal RNA [K14280]
  123644180: U6 spliceosomal RNA [K14280]
  123631134: U6 spliceosomal RNA [K14280]
  123624943: U6 spliceosomal RNA [K14280]
  123648696: U6 spliceosomal RNA [K14280]
  123626740: U6 spliceosomal RNA [K14280]
  123631078: U6 spliceosomal RNA [K14280]
  123643033: U6 spliceosomal RNA [K14280]
  123636196: U6 spliceosomal RNA [K14280]
  123636128: U6 spliceosomal RNA [K14280]
  123633653: U6 spliceosomal RNA [K14280]
  123650470: U6 spliceosomal RNA [K14280]
  123621313: U6 spliceosomal RNA [K14280]
  123628937: U6 spliceosomal RNA [K14280]
  123638967: U6 spliceosomal RNA [K14280]
  123643037: U6 spliceosomal RNA [K14280]
  123640823: U6 spliceosomal RNA [K14280]
  123631092: U6 spliceosomal RNA [K14280]
  123638972: U6 spliceosomal RNA [K14280]
  123624937: U6 spliceosomal RNA [K14280]
  123640842: U6 spliceosomal RNA [K14280]
  123631085: U6 spliceosomal RNA [K14280]
  123622994: U6 spliceosomal RNA [K14280]
  123645321: U6 spliceosomal RNA [K14280]
  123631083: U6 spliceosomal RNA [K14280]
  123650542: U6 spliceosomal RNA [K14280]
  123638969: U6 spliceosomal RNA [K14280]
  DDX46 (123637787): probable ATP-dependent RNA helicase DDX46 isoform X1 [K12811; EC 5.6.2.7]
  DDX39B (123631718): spliceosome RNA helicase DDX39B isoform X1 [K12812; EC 5.6.2.7]
  DHX16 (123631690): pre-mRNA-splicing factor ATP-dependent RNA helicase DHX16 [K12813; EC 5.6.2.6]
  DHX38 (123625000): pre-mRNA-splicing factor ATP-dependent RNA helicase PRP16 isoform X1 [K12815; EC 5.6.2.6]
  CDC40 (123633158): pre-mRNA-processing factor 17 [K12816]
  PRPF18 (123625324): pre-mRNA-splicing factor 18 isoform X1 [K12817]
  DHX8 (123621002): ATP-dependent RNA helicase DHX8 isoform X1 [K12818; EC 5.6.2.6]
  SLU7 (123638001): pre-mRNA-splicing factor SLU7 isoform X1 [K12819]
  DHX15 (123637337): pre-mRNA-splicing factor ATP-dependent RNA helicase DHX15 [K12820; EC 5.6.2.6]
  SNRPB (123622519): small nuclear ribonucleoprotein-associated proteins B and B' isoform X1 [K11086]
  SNRPD1 (123621911): small nuclear ribonucleoprotein Sm D1 isoform X1 [K11087]
  123638297: small nuclear ribonucleoprotein Sm D2-like [K11096]
  SNRPD2 (123623945): small nuclear ribonucleoprotein Sm D2 [K11096]
  SNRPD3 (123625708): small nuclear ribonucleoprotein Sm D3 [K11088]
  123629625: small nuclear ribonucleoprotein E-like [K11097]
  123637467: small nuclear ribonucleoprotein E-like [K11097]
  SNRPE (123626852): small nuclear ribonucleoprotein E [K11097]
  SNRPF (123639426): small nuclear ribonucleoprotein F isoform X1 [K11098]
  SNRPG (123637023): small nuclear ribonucleoprotein G [K11099]
  123630167: small nuclear ribonucleoprotein G-like [K11099]
  123622386: small nuclear ribonucleoprotein G-like [K11099]
  123636451: small nuclear ribonucleoprotein G-like [K11099]
  123622161: small nuclear ribonucleoprotein G-like [K11099]
  123648276: small nuclear ribonucleoprotein G-like [K11099]
  SNRNP70 (123623838): U1 small nuclear ribonucleoprotein 70 kDa isoform X1 [K11093]
  SNRPA (123624302): U1 small nuclear ribonucleoprotein A [K11091]
  123646014: U1 small nuclear ribonucleoprotein C-like [K11095]
  SNRPC (123632836): U1 small nuclear ribonucleoprotein C [K11095]
  123650122: U1 small nuclear ribonucleoprotein C-like [K11095]
  PRPF40B (123640407): pre-mRNA-processing factor 40 homolog B isoform X1 [K12821]
  PRPF40A (123643655): pre-mRNA-processing factor 40 homolog A isoform X1 [K12821]
  RBM25 (123647161): RNA-binding protein 25 isoform X1 [K12822]
  DDX5 (123620535): probable ATP-dependent RNA helicase DDX5 [K12823; EC 5.6.2.7]
  TCERG1 (123637930): transcription elongation regulator 1 isoform X1 [K12824]
  FUS (123632692): RNA-binding protein FUS isoform X1 [K13098]
  SNRPA1 (123644362): U2 small nuclear ribonucleoprotein A' [K11092]
  SNRPB2 (123622125): U2 small nuclear ribonucleoprotein B'' [K11094]
  123642425: U2 small nuclear ribonucleoprotein B'' [K11094]
  SF3A1 (123625832): splicing factor 3A subunit 1 isoform X1 [K12825]
  SF3A2 (123633063): splicing factor 3A subunit 2 [K12826]
  SF3A3 (123635734): splicing factor 3A subunit 3 [K12827]
  SF3B1 (123643340): splicing factor 3B subunit 1 isoform X1 [K12828]
  SF3B2 (123642901): splicing factor 3B subunit 2 isoform X1 [K12829]
  SF3B3 (123625452): splicing factor 3B subunit 3 [K12830]
  123628675: splicing factor 3B subunit 4-like [K12831]
  SF3B4 (123633908): splicing factor 3B subunit 4 isoform X1 [K12831]
  SF3B5 (123633339): splicing factor 3B subunit 5 [K12832]
  SF3B6 (123636665): splicing factor 3B subunit 6 [K12833]
  PHF5A (123640306): PHD finger-like domain-containing protein 5A [K12834]
  DDX42 (123620594): ATP-dependent RNA helicase DDX42 isoform X1 [K12835; EC 5.6.2.7]
  U2AF1 (123630780): splicing factor U2AF 35 kDa subunit isoform X1 [K12836]
  U2AF1L4 (123624461): splicing factor U2AF 26 kDa subunit [K12836]
  123641490: splicing factor U2AF 35 kDa subunit-like [K12836]
  U2AF2 (123624793): splicing factor U2AF 65 kDa subunit isoform X1 [K12837]
  PUF60 (123644889): poly(U)-binding-splicing factor PUF60 isoform X1 [K12838]
  SMNDC1 (123650329): survival of motor neuron-related-splicing factor 30 isoform X1 [K12839]
  RBM17 (123623573): splicing factor 45 isoform X1 [K12840]
  CHERP (123638070): calcium homeostasis endoplasmic reticulum protein isoform X1 [K12841]
  U2SURP (123630136): U2 snRNP-associated SURP motif-containing protein isoform X1 [K12842]
  123647263: retinitis pigmentosa 9 protein [K19604]
  123647265: retinitis pigmentosa 9 protein-like isoform X1 [K19604]
  LSM2 (123631750): U6 snRNA-associated Sm-like protein LSm2 [K12621]
  LSM3 (123625626): U6 snRNA-associated Sm-like protein LSm3 [K12622]
  LSM4 (123638822): U6 snRNA-associated Sm-like protein LSm4 [K12623]
  LSM5 (123647237): U6 snRNA-associated Sm-like protein LSm5 [K12624]
  LSM6 (123638466): U6 snRNA-associated Sm-like protein LSm6 [K12625]
  LSM7 (123633142): U6 snRNA-associated Sm-like protein LSm7 [K12626]
  LSM8 (123647053): LSM8 homolog, U6 small nuclear RNA associated [K12627]
  PRPF3 (123633917): U4/U6 small nuclear ribonucleoprotein Prp3 isoform X1 [K12843]
  PRPF4 (123646511): U4/U6 small nuclear ribonucleoprotein Prp4 isoform X1 [K12662]
  PPIH (123634278): peptidyl-prolyl cis-trans isomerase H isoform X1 [K09567; EC 5.2.1.8]
  PRPF31 (123624665): U4/U6 small nuclear ribonucleoprotein Prp31 [K12844]
  SNU13 (123640296): NHP2-like protein 1 [K12845]
  SNRNP27 (123637010): U4/U6.U5 small nuclear ribonucleoprotein 27 kDa protein [K12846]
  USP39 (123637127): U4/U6.U5 tri-snRNP-associated protein 2 [K12847]
  SART1 (123641282): U4/U6.U5 tri-snRNP-associated protein 1 [K11984]
  ZMAT2 (123637871): zinc finger matrin-type protein 2 [K12848]
  PRPF38A (123635646): pre-mRNA-splicing factor 38A isoform X1 [K12849]
  PRPF38B (123634972): pre-mRNA-splicing factor 38B [K12850]
  EFTUD2 (123621055): 116 kDa U5 small nuclear ribonucleoprotein component [K12852]
  SNRNP200 (123637204): U5 small nuclear ribonucleoprotein 200 kDa helicase [K12854; EC 5.6.2.6]
  PRPF6 (123622799): pre-mRNA-processing factor 6 [K12855]
  PRPF8 (123620687): pre-mRNA-processing-splicing factor 8 [K12856]
  SNRNP40 (123635860): U5 small nuclear ribonucleoprotein 40 kDa protein [K12857]
  DDX23 (123640440): probable ATP-dependent RNA helicase DDX23 [K12858; EC 5.6.2.7]
  TXNL4A (123621574): thioredoxin-like protein 4A isoform X1 [K12859]
  123641117: pre-mRNA-processing factor 19-like [K10599; EC 2.3.2.27]
  PRPF19 (123642770): pre-mRNA-processing factor 19 [K10599; EC 2.3.2.27]
  CDC5L (123631943): cell division cycle 5-like protein [K12860]
  BCAS2 (123635076): pre-mRNA-splicing factor SPF27 [K12861]
  PLRG1 (123638504): pleiotropic regulator 1 isoform X1 [K12862]
  CWC15 (123642198): spliceosome-associated protein CWC15 homolog [K12863]
  CTNNBL1 (123622355): beta-catenin-like protein 1 [K12864]
  123631751: heat shock 70 kDa protein 1-like isoform X1 [K03283]
  123631752: heat shock 70 kDa protein 1-like [K03283]
  123631753: heat shock 70 kDa protein 1 [K03283]
  123647169: LOW QUALITY PROTEIN: heat shock cognate 71 kDa protein-like [K03283]
  HSPA8 (123641226): heat shock cognate 71 kDa protein [K03283]
  123648561: heat shock cognate 71 kDa protein [K03283]
  PQBP1 (123628377): polyglutamine-binding protein 1 isoform X1 [K12865]
  123632790: LOW QUALITY PROTEIN: WW domain-binding protein 11-like [K12866]
  WBP11 (123639969): WW domain-binding protein 11 [K12866]
  SNW1 (123646032): SNW domain-containing protein 1 isoform X1 [K06063]
  XAB2 (123635319): pre-mRNA-splicing factor SYF1 [K12867]
  SYF2 (123634396): pre-mRNA-splicing factor SYF2 [K12868]
  CRNKL1 (123622495): crooked neck-like protein 1 [K12869]
  123625646: pre-mRNA-splicing factor ISY1 homolog [K12870]
  PPIL1 (123631834): peptidyl-prolyl cis-trans isomerase-like 1 [K12733; EC 5.2.1.8]
  PPIE (123635711): peptidyl-prolyl cis-trans isomerase E isoform X1 [K09564; EC 5.2.1.8]
  CCDC12 (123623603): coiled-coil domain-containing protein 12 isoform X1 [K12871]
  RBM22 (123638064): pre-mRNA-splicing factor RBM22 [K12872]
  BUD31 (123631575): protein BUD31 homolog [K12873]
  AQR (123621836): RNA helicase aquarius isoform X1 [K12874]
  ACIN1 (123620402): apoptotic chromatin condensation inducer in the nucleus isoform X1 [K12875]
  EIF4A3 (123620501): eukaryotic initiation factor 4A-III [K13025; EC 5.6.2.7]
  RBM8A (123633882): RNA-binding protein 8A isoform X1 [K12876]
  MAGOHB (123640006): protein mago nashi homolog 2 [K12877]
  MAGOH (123635633): protein mago nashi homolog [K12877]
  THOC1 (123621901): THO complex subunit 1 isoform X1 [K12878]
  THOC2 (123628852): THO complex subunit 2 isoform X1 [K12879]
  THOC3 (123623495): THO complex subunit 3 [K12880]
  ALYREF (123650706): THO complex subunit 4 [K12881]
  NCBP1 (123645948): nuclear cap-binding protein subunit 1 isoform X1 [K12882]
  NCBP2 (123630423): nuclear cap-binding protein subunit 2 isoform X1 [K12883]
  123636788: heterogeneous nuclear ribonucleoprotein A1/A3 [K12741]
  123644320: heterogeneous nuclear ribonucleoprotein A1/A3 [K12741]
  123638010: heterogeneous nuclear ribonucleoprotein A1/A3 [K12741]
  123646050: heterogeneous nuclear ribonucleoprotein A1/A3 [K12741]
  HNRNPA1 (123639738): heterogeneous nuclear ribonucleoprotein A1 isoform X1 [K12741]
  123647363: heterogeneous nuclear ribonucleoprotein A1/A3 [K12741]
  123626594: heterogeneous nuclear ribonucleoprotein A1/A3 [K12741]
  123650245: heterogeneous nuclear ribonucleoprotein A1/A3 [K12741]
  123620418: heterogeneous nuclear ribonucleoprotein A1/A3 [K12741]
  HNRNPA3 (123643746): heterogeneous nuclear ribonucleoprotein A3 isoform X1 [K12741]
  HNRNPC (123621009): heterogeneous nuclear ribonucleoproteins C1/C2 isoform X1 [K12884]
  RBMX (123628865): RNA-binding motif protein, X chromosome isoform X1 [K12885]
  123623275: RNA-binding motif protein, X chromosome-like [K12885]
  HNRNPK (123645771): heterogeneous nuclear ribonucleoprotein K isoform X1 [K12886]
  123649622: LOW QUALITY PROTEIN: heterogeneous nuclear ribonucleoprotein M-like [K12887]
  HNRNPM (123635650): heterogeneous nuclear ribonucleoprotein M isoform X1 [K12887]
  HNRNPU (123627553): heterogeneous nuclear ribonucleoprotein U isoform X1 [K12888]
  PCBP1 (123637013): poly(rC)-binding protein 1 [K12889]
  SRSF1 (123620441): serine/arginine-rich splicing factor 1 [K12890]
  SRSF2 (123620498): serine/arginine-rich splicing factor 2 [K12891]
  SRSF3 (123632881): serine/arginine-rich splicing factor 3 [K12892]
  SRSF6 (123622505): serine/arginine-rich splicing factor 6 [K12893]
  SRSF5 (123647392): serine/arginine-rich splicing factor 5 [K12893]
  SRSF4 (123634289): serine/arginine-rich splicing factor 4 isoform X1 [K12893]
  SRSF7 (123636819): serine/arginine-rich splicing factor 7 isoform X1 [K12896]
  SRSF9 (123625928): serine/arginine-rich splicing factor 9 [K21123]
  TRA2B (123630354): transformer-2 protein homolog beta isoform X1 [K12897]
  TRA2A (123647110): transformer-2 protein homolog alpha [K12897]
  123633325: LOW QUALITY PROTEIN: serine/arginine-rich splicing factor 10-like [K12900]
  SRSF10 (123634413): serine/arginine-rich splicing factor 10 isoform X1 [K12900]

Name of this pathway: Spliceosome - Lemur catta (Ring-tailed lemur)
KEGG pathway lcat03040
Class: Genetic Information Processing > Transcription

After transcription, eukaryotic mRNA precursors contain protein-coding exons and noncoding introns. In the following splicing, introns are excised and exons are joined by a macromolecular complex, the spliceosome. The standard spliceosome is made up of five small nuclear ribonucleoproteins (snRNPs), U1, U2, U4, U5, and U6 snRNPs, and several spliceosome-associated proteins (SAPs). Spliceosomes are not a simple stable complex, but a dynamic family of particles that assemble on the mRNA precursor and help fold it into a conformation that allows transesterification to proceed. Various spliceosome forms (e.g. A-, B- and C-complexes) have been identified.
